ecModel_batch (Yeast-Species-GEMs, ec_Lachancea_thermotolerans_GEM): Sulfur metabolism
Organism: Lachancea thermotolerans
18 reactions and 18 genes.

reaction | equation | compartment | EC | gene rule | PMID
ATP adenylyltransferase | ADP + GTP + H+ => P1-(5'-adenosyl),P4-(5'-guanosyl) tetraphosphate + phosphate | cytoplasm | 2.7.7.5, 2.7.7.53 | APA1 | -
ATP adenylyltransferase | GDP + GTP + H+ => P(1),P(4)-bis(5'-guanosyl) tetraphosphate + phosphate | cytoplasm | 2.7.7.5, 2.7.7.53 | APA1 | -
O-acetylhomoserine (thiol)-lyase | methanethiol + O-acetyl-L-homoserine => acetate + H+ + L-methionine | cytoplasm | 2.5.1.47, 2.5.1.49 | MET17 | -
sulfate adenylyltransferase (ADP) | ADP + H+ + sulphate => 5'-adenylyl sulfate + phosphate | cytoplasm | 2.7.7.5, 2.7.7.53 | APA1 | -
adenylyl-sulfate kinase (No1) | 5'-adenylyl sulfate + ATP + 6.3131e-05 prot_C5DGL6 => 3'-phospho-5'-adenylyl sulfate + ADP + H+ | cytoplasm | - | MET14 | -
phosphoadenylyl-sulfate reductase (thioredoxin) | 3'-phospho-5'-adenylyl sulfate + TRX1 => adenosine 3',5'-bismonophosphate + 2 H+ + sulphite + TRX1 disulphide | cytoplasm | 1.8.4.8 | (TRX2 and MET16) or (TRX1 and MET16) | -
3',5'-bisphosphate nucleotidase | adenosine 3',5'-bismonophosphate + H2O => AMP + phosphate | cytoplasm | 3.1.3.7 | MET22 | -
sulfite reductase (NADPH2) | 5 H+ + 3 NADPH + sulphite => 3 H2O + hydrogen sulfide + 3 NADP(+) | cytoplasm | 1.8.1.2 | MET10 and MET5 | -
cysteine synthase | hydrogen sulfide + O-acetyl-L-serine => acetate + H+ + L-cysteine | cytoplasm | 2.5.1.47, 2.5.1.49 | MET17 | -
cystathionine gamma-synthase | L-cysteine + O-acetyl-L-homoserine => acetate + H+ + L-cystathionine | cytoplasm | 2.5.1.48 | STR2 | -
O-acetylhomoserine (thiol)-lyase | hydrogen sulfide + O-acetyl-L-homoserine => acetate + H+ + L-homocysteine | cytoplasm | 2.5.1.47, 2.5.1.49 | MET17 | -
sulfate adenylyltransferase (No1) | ATP + H+ + sulphate + 1.1384e-05 prot_C5DCC5 => 5'-adenylyl sulfate + diphosphate | cytoplasm | - | MET3 | -
(R)-lactate:ferricytochrome-c 2-oxidoreductase | (R)-lactate [cytoplasm] + 2 ferricytochrome c [mitochondrion] => 2 ferrocytochrome c [mitochondrion] + pyruvate [cytoplasm] | several | 1.1.2.4, 1.1.99.- | (DLD1 and CYC7) or (DLD1 and CYC1) or (CYC7 and DLD3) or (DLD3 and CYC1) | -
ferrocytochrome-c:hydrogen-peroxide oxidoreductase (arm) | 2 ferrocytochrome c + hydrogen peroxide => pmet_r_0437 | mitochondrion | - | (CYC7 and CCP1) or (CYC1 and CCP1) | -
ferrocytochrome-c:hydrogen-peroxide oxidoreductase (No1) | pmet_r_0437 [mitochondrion] + 2.7778e-07 prot_C5DDS3 [cytoplasm] + 2.7778e-07 prot_C5DKJ3 [cytoplasm] => 2 ferricytochrome c [mitochondrion] + 2 H2O [mitochondrion] | several | - | CYC7 and CCP1 | -
(R)-lactate:ferricytochrome-c 2-oxidoreductase | (R)-lactate + 2 ferricytochrome c => 2 ferrocytochrome c + pyruvate | mitochondrion | 1.1.2.4, 1.1.99.- | (DLD2 and CYC7) or (DLD2 and CYC1) | -
(S)-lactate:ferricytochrome-c 2-oxidoreductase | (S)-lactate [cytoplasm] + 2 ferricytochrome c [mitochondrion] => 2 ferrocytochrome c [mitochondrion] + pyruvate [cytoplasm] | several | 1.1.2.3 | (CYC7 and CYB2) or (CYC1 and CYB2) | -
ferrocytochrome-c:hydrogen-peroxide oxidoreductase (No2) | pmet_r_0437 [mitochondrion] + 2.7778e-07 prot_C5DKJ3 [cytoplasm] => 2 ferricytochrome c [mitochondrion] + 2 H2O [mitochondrion] | several | - | CCP1 | -

Genes: DLD1, CYC7, CYC1, DLD3, DLD2, CYB2, MET22, APA1, STR2, MET17, TRX2, MET16, TRX1, MET10, MET5, MET14, CCP1, MET3